Organism: Nitrospirillum amazonense CBAmc, genome GCF_000730165.1 (Alphaproteobacteria); 18 of 20 orthologous groups of one pathway present.

- PurF, Glutamine phosphoribosylpyrophosphate amidotransferase (COG0034; EC 2.4.2.14): Y958_RS16960 (WP_004274437.1, 484 aa)
  5-phospho-beta-D-ribosylamine + L-glutamate + diphosphate = 5-phospho-alpha-D-ribose 1-diphosphate + L-glutamine + H2O
- PurD, Phosphoribosylamine-glycine ligase (COG0151; EC 6.3.4.13): Y958_RS11260 (WP_088872049.1, 435 aa)
  5-phospho-beta-D-ribosylamine + glycine + ATP = N(1)-(5-phospho-beta-D-ribosyl)glycinamide + ADP + phosphate + H(+)
- PurN, Folate-dependent phosphoribosylglycinamide formyltransferase (COG0299; EC 2.1.2.2): Y958_RS16880 (WP_088873172.1, 225 aa)
  N(1)-(5-phospho-beta-D-ribosyl)glycinamide + (6R)-10-formyltetrahydrofolate = N(2)-formyl-N(1)-(5-phospho-beta-D-ribosyl)glycinamide + (6S)-5,6,7,8-tetrahydrofolate + H(+)
- PurT, Formate-dependent phosphoribosylglycinamide formyltransferase (COG0027; EC 2.1.2.-): Y958_RS27685 (WP_088875050.1, 391 aa)
- PurU, Formyltetrahydrofolate hydrolase (COG0788; EC 3.5.1.10): Y958_RS25360 (WP_088874681.1, 292 aa)
  (6R)-10-formyltetrahydrofolate + H2O = (6S)-5,6,7,8-tetrahydrofolate + formate + H(+)
- PurL1, Phosphoribosylformylglycinamidine (FGAM) synthase, synthetase domain (COG0046; EC 6.3.5.3): Y958_RS06565 (WP_088871366.1, 739 aa)
  N(2)-formyl-N(1)-(5-phospho-beta-D-ribosyl)glycinamide + L-glutamine + ATP + H2O = 2-formamido-N(1)-(5-O-phospho-beta-D-ribosyl)acetamidine + L-glutamate + ADP + phosphate + H(+)
- PurL2, Phosphoribosylformylglycinamidine (FGAM) synthase, glutamine amidotransferase domain (COG0047; EC 6.3.5.3): Y958_RS06570 (WP_088871367.1, 229 aa)
  N(2)-formyl-N(1)-(5-phospho-beta-D-ribosyl)glycinamide + L-glutamine + ATP + H2O = 2-formamido-N(1)-(5-O-phospho-beta-D-ribosyl)acetamidine + L-glutamate + ADP + phosphate + H(+)
- PurS, Phosphoribosylformylglycinamidine (FGAM) synthase, PurS subunit (COG1828; EC 6.3.5.3): Y958_RS12440 (WP_040850428.1, 79 aa)
  N(2)-formyl-N(1)-(5-phospho-beta-D-ribosyl)glycinamide + L-glutamine + ATP + H2O = 2-formamido-N(1)-(5-O-phospho-beta-D-ribosyl)acetamidine + L-glutamate + ADP + phosphate + H(+)
- PurM, Phosphoribosylaminoimidazole (AIR) synthetase (COG0150; EC 6.3.3.1): Y958_RS16885 (WP_088873173.1, 355 aa)
  2-formamido-N(1)-(5-O-phospho-beta-D-ribosyl)acetamidine + ATP = 5-amino-1-(5-phospho-beta-D-ribosyl)imidazole + ADP + phosphate + H(+)
- PurK, Phosphoribosylaminoimidazole carboxylase (NCAIR synthetase) (COG0026; EC 6.3.4.18): Y958_RS09760 (WP_088871831.1, 359 aa)
  5-amino-1-(5-phospho-beta-D-ribosyl)imidazole + hydrogencarbonate + ATP = 5-carboxyamino-1-(5-phospho-D-ribosyl)imidazole + ADP + phosphate + 2 H(+)
- PurE, Phosphoribosylcarboxyaminoimidazole (NCAIR) mutase (COG0041; EC 5.4.99.18): Y958_RS09765 (WP_040848330.1, 154 aa)
  5-carboxyamino-1-(5-phospho-D-ribosyl)imidazole + H(+) = 5-amino-1-(5-phospho-D-ribosyl)imidazole-4-carboxylate
- PurC, Phosphoribosylaminoimidazole-succinocarboxamide (SAICAR) synthase (COG0152; EC 6.3.2.6): Y958_RS12445 (WP_088872225.1, 252 aa), Y958_RS27680 (WP_088875049.1, 323 aa)
  5-amino-1-(5-phospho-D-ribosyl)imidazole-4-carboxylate + L-aspartate + ATP = (2S)-2-[5-amino-1-(5-phospho-beta-D-ribosyl)imidazole-4-carboxamido]succinate + ADP + phosphate + 2 H(+)
- PurB, Adenylosuccinate lyase (COG0015; EC 4.3.2.2): Y958_RS12460 (WP_004274466.1, 431 aa), Y958_RS23370 (WP_088874363.1, 450 aa)
  (1) N(6)-(1,2-dicarboxyethyl)-AMP = fumarate + AMP. (2) (2S)-2-[5-amino-1-(5-phospho-beta-D-ribosyl)imidazole-4-carboxamido]succinate = 5-amino-1-(5-phospho-beta-D-ribosyl)imidazole-4-carboxamide + fumarate
- PurH, Phosphoribosylaminoimidazolecarboxamide formyltransferase (AICAR transformylase) (COG0138; EC 2.1.2.3): Y958_RS02280 (WP_088870746.1, 528 aa)
  (6R)-10-formyltetrahydrofolate + 5-amino-1-(5-phospho-beta-D-ribosyl)imidazole-4-carboxamide = 5-formamido-1-(5-phospho-D-ribosyl)imidazole-4-carboxamide + (6S)-5,6,7,8-tetrahydrofolate
- PurA, Adenylosuccinate synthase (COG0104; EC 6.3.4.4): Y958_RS14395 (WP_040847901.1, 430 aa)
  IMP + L-aspartate + GTP = N(6)-(1,2-dicarboxyethyl)-AMP + GDP + phosphate + 2 H(+)
- GuaB, IMP dehydrogenase/GMP reductase (COG0516; EC 1.1.1.205): Y958_RS04605 (WP_088871074.1, 491 aa)
  IMP + NAD(+) + H2O = XMP + NADH + H(+)
- GuaA1, GMP synthase, glutamine amidotransferase domain (COG0518; EC 6.3.5.2): Y958_RS04630 (WP_088871079.1, 520 aa), Y958_RS28590 (WP_088875337.1, 236 aa)
  XMP + L-glutamine + ATP + H2O = GMP + L-glutamate + AMP + diphosphate + 2 H(+)
- GuaA2, GMP synthase, PP-ATPase domain/subunit (COG0519; EC 6.3.5.2): Y958_RS04630 (WP_088871079.1, 520 aa)
  XMP + L-glutamine + ATP + H2O = GMP + L-glutamate + AMP + diphosphate + 2 H(+)
Not found in this genome: PurP (COG1759), PurO (COG3363)

Pathway or system: Purine biosynthesis.
